# Lipid metabolism > glycerolipid biosynthesis > phosphatidylethanolamine > CDP-ethanolamine pathway

Organism: Pisum sativum
Source: MapMan bin assignment (PLAZA 5.0)

Lipid metabolism > glycerolipid biosynthesis > phosphatidylethanolamine > CDP-ethanolamine pathway > serine decarboxylase (1):
- Psat1g219160

Lipid metabolism > glycerolipid biosynthesis > phosphatidylethanolamine > CDP-ethanolamine pathway > CTP:phosphorylethanolamine cytidylyltransferase (2):
Psat3g116800 Psat7g021480

Lipid metabolism > glycerolipid biosynthesis > phosphatidylethanolamine > CDP-ethanolamine pathway > aminoalcohol phosphotransferase (4):
- Psat6g077720
- Psat5g231240
- Psat1g132640
- Psat1g085000

Identifier: 5.2.4.1
Parent bin: Lipid metabolism > glycerolipid biosynthesis > phosphatidylethanolamine
Child terms with annotated genes: Lipid metabolism > glycerolipid biosynthesis > phosphatidylethanolamine > CDP-ethanolamine pathway > serine decarboxylase (1); Lipid metabolism > glycerolipid biosynthesis > phosphatidylethanolamine > CDP-ethanolamine pathway > CTP:phosphorylethanolamine cytidylyltransferase (2); Lipid metabolism > glycerolipid biosynthesis > phosphatidylethanolamine > CDP-ethanolamine pathway > aminoalcohol phosphotransferase (4)
